One subsystem of EMBL GEMs Angelakisella massiliensis Marseille P3217, a genome-scale metabolic model of Angelakisella massiliensis Marseille P3217: 3 reactions and 2 genes.
The model file names no subsystems; reactions are grouped by the subsystem or pathway that their identifiers have in BiGG, VMH, KEGG or MetaCyc, so a group may be only a fragment of its pathway.

- Farnesyl diphosphate + 7 Isopentenyl diphosphate → 7 Diphosphate + All trans Decaprenyl diphosphate in the cytosol. Decaprenyl synthase (EC 2.5.1.91), encoded by WP_071433426.1.
- Isopentenyl diphosphate + All trans Decaprenyl diphosphate → Diphosphate + Undecaprenyl diphosphate in the cytosol. Undecaprenyl-diphosphate synthase, encoded by WP_071433426.1.
- 2-C-methyl-D-erythritol 2,4-cyclodiphosphate + H+ → 1-hydroxy-2-methyl-2-(E)-butenyl 4-diphosphate + H2O in the cytosol. 2C-methyl-D-erythritol 2,4 cyclodiphosphate dehydratase, encoded by WP_071433432.1.

Genes: WP_071433426.1, WP_071433432.1

Subsystem: Polyprenyl Metabolism